Organism: Anaerobacillus arseniciselenatis. Proteins placed by automatic annotation (unreviewed entries).

Sub-pathway: L-leucine from 3-methyl-2-oxobutanoate
Step 1 of 4: 2-isopropylmalate synthase (EC 2.3.3.13). Genes: leuA (BKP35_14555, A0A1S2LDA9)
  3-methyl-2-oxobutanoate + acetyl-CoA + H2O = (2S)-2-isopropylmalate + CoA + H(+) [RHEA:21524]
Step 2 of 4: 3-isopropylmalate dehydratase (EC 4.2.1.33). Genes: leuD (BKP35_14540, A0A1S2LCT8), leuC (BKP35_14545, A0A1S2LE14)
  (2R,3S)-3-isopropylmalate = (2S)-2-isopropylmalate [RHEA:32287]
Step 3 of 4: 3-isopropylmalate dehydrogenase (EC 1.1.1.85). Genes: leuB (BKP35_14550, A0A1S2LFT7)
  (2R,3S)-3-isopropylmalate + NAD(+) = 4-methyl-2-oxopentanoate + CO2 + NADH [RHEA:32271]
Step 4 of 4: branched-chain-amino-acid transaminase (EC 2.6.1.42). Genes: ilvE (BKP35_14580, A0A1S2LCU0)
  L-leucine + 2-oxoglutarate = 4-methyl-2-oxopentanoate + L-glutamate [RHEA:18321]
  L-valine + 2-oxoglutarate = 3-methyl-2-oxobutanoate + L-glutamate [RHEA:24813]
  L-isoleucine + 2-oxoglutarate = (S)-3-methyl-2-oxopentanoate + L-glutamate [RHEA:24801]
Step 4 of 4: branched-chain-amino-acid transaminase (EC 2.6.1.42). Genes: BKP35_00940 (A0A1S2LTR3)
  L-isoleucine + 2-oxoglutarate = (S)-3-methyl-2-oxopentanoate + L-glutamate [RHEA:24801]
  L-leucine + 2-oxoglutarate = 4-methyl-2-oxopentanoate + L-glutamate [RHEA:18321]
  L-valine + 2-oxoglutarate = 3-methyl-2-oxobutanoate + L-glutamate [RHEA:24813]

Pathway: L-leucine biosynthesis (amino-acid biosynthesis) in Anaerobacillus arseniciselenatis.
